One subsystem of Gut microbiome atlas model msp_1145, a genome-scale metabolic model of unclassified Lachnospiraceae (metagenomic species pangenome msp_1145): 3 reactions.
The model file names no subsystems; reactions are grouped by the subsystem or pathway that their identifiers have in BiGG, VMH, KEGG or MetaCyc, so a group may be only a fragment of its pathway.

reaction | equation | compartment | EC | gene rule | PMID
beta-D-Galactosyl-1,4-beta-D-glucosylceramide galactohydrolase | H2O + LacCer -> beta D-Galactose + Glucocerebroside | cytosol | 3.2.1.23 | - | -
beta-D-Galactosyl-1,4-beta-D-glucosylceramide galactohydrolase | H2O + LacCer -> Galactose + Glucocerebroside | cytosol | 3.2.1.23 | - | -
Digalactosylceramide galactohydrolase | H2O + Digalactosylceramide -> Galactose + Cerebroside | cytosol | 3.2.1.22 | - | -

Subsystem: Sphingolipid metabolism